Organism: Chinchilla lanigera
Source: Rat Genome Database Pathway Ontology annotations
Evidence codes: ISO sequence orthology

Genes annotated directly: ISO from SMPDB (20):
Alox12b, Alox15, Alox15b, Alox5, Cbr1, Ephx2, Ggt1, Gpx1, LOC102026028, LOC102028874, Lta4h, Ltc4s, Pla2g4b, Prxl2b, Ptgds, Ptges, Ptgis, Ptgs1, Ptgs2, Tbxas1

Pathway: lornoxicam pharmacodynamics pathway
The pathway of lornoxicam-target interaction and of the biochemical or physiological responses to drug. The drug is used to relieve various types of pain. Genetic variations can cause differences in the response of the organism to the drug.
Identifier: PW:0002350
Parent terms: is a lornoxicam drug pathway
